# DNA replication - Verticillium dahliae
KEGG pathway vda03030
Organism: Verticillium dahliae (Eukaryotes > Fungi > Ascomycetes > Sordariomycetes)
Genes are placed on KEGG's reference pathway by orthology. The organism may not use every step.
Class: Genetic Information Processing > Replication and repair

## Genes
VDAG_08650: replication factor-A protein [K07466]
VDAG_04315: proliferating cell nuclear antigen [K04802]
VDAG_01633: DNA replication ATP-dependent helicase dna2 [K10742; EC 5.6.2.3, 3.1.-.-]
VDAG_09866: DNA-repair protein rad2 [K04799; EC 3.1.-.-]
VDAG_06357: DNA ligase [K10747; EC 6.5.1.1, 6.5.1.6, 6.5.1.7]
VDAG_06652: DNA polymerase alpha catalytic subunit [K02320; EC 2.7.7.7]
VDAG_09232: DNA polymerase subunit alpha
VDAG_02251: DNA primase small subunit [K02684; EC 2.7.7.102]
VDAG_04635: DNA primase large subunit [K02685]
VDAG_08342: DNA polymerase delta catalytic subunit [K02327; EC 2.7.7.7]
VDAG_09966: DNA polymerase subunit delta-2 [K02328]
VDAG_09169: hypothetical protein [K03504]
VDAG_10136: hypothetical protein [K03504]
VDAG_07485: hypothetical protein [K03505]
VDAG_03995: DNA polymerase epsilon catalytic subunit
VDAG_08623: DNA polymerase epsilon subunit
VDAG_01493: DNA replication licensing factor mcm2 [K02540; EC 5.6.2.3]
VDAG_09049: DNA replication licensing factor mcm3 [K02541; EC 5.6.2.3]
VDAG_04096: DNA replication licensing factor mcm4 [K02212; EC 5.6.2.3]
VDAG_08525: DNA replication licensing factor mcm5 [K02209; EC 5.6.2.3]
VDAG_10148: DNA replication licensing factor mcm6 [K02542; EC 5.6.2.3]
VDAG_04238: DNA replication licensing factor mcm7 [K02210; EC 5.6.2.3]
VDAG_10269: replication factor-A protein [K10739]
VDAG_09246: hypothetical protein [K10740]
VDAG_07060: replication factor
